Urea cycle in Rubrobacter marinus

Class: Nitrogen metabolism. Proteins placed by automatic annotation (unreviewed entries).

Sub-pathway: L-ornithine and urea from L-arginine
Step 1 of 1: arginase (EC 3.5.3.1). Genes: rocF (GBA65_11700, A0A6G8Q381)
  L-arginine + H2O = urea + L-ornithine [RHEA:20569]
